Organism: Erigeron canadensis
Source: MapMan bin assignment (PLAZA 5.0)

Genes assigned to this bin (2):
- ECA240G1544
- ECA240G1045

MapMan bin: Cell wall organisation > cellulose > cellulose synthase complex (CSC) > CSC trafficking > regulatory protein (SHOU4)
Identifier: 21.1.1.3.1
Parent bin: Cell wall organisation > cellulose > cellulose synthase complex (CSC) > CSC trafficking
